# One carbon pool by folate - Clostridium tetani 12124569
KEGG pathway ctet00670
Organism: Clostridium tetani 12124569 (Prokaryotes > Bacteria > Clostridia > Clostridium)
Genes are placed on KEGG's reference pathway by orthology. The organism may not use every step.
Class: Metabolism > Metabolism of cofactors and vitamins

C1-unit interconversion, prokaryotes (module M00140, partly present):
1) Tetrahydrofolate <=> 5,10-Methylenetetrahydrofolate. Reaction R00945. No gene is listed for this step.
2) 5,10-Methylenetetrahydrofolate <=> 5,10-Methenyltetrahydrofolate. 5,10-Methylenetetrahydrofolate + NADP+ <=> 5,10-Methenyltetrahydrofolate + NADPH (R01220, EC 1.5.1.5). Catalysed by methylenetetrahydrofolate dehydrogenase (NADP+) / methenyltetrahydrofolate cyclohydrolase: BN906_01716.
3) 5,10-Methenyltetrahydrofolate <=> 10-Formyltetrahydrofolate. 5,10-Methenyltetrahydrofolate + H2O <=> 10-Formyltetrahydrofolate + H+ (R01655, EC 3.5.4.9). Catalysed by methylenetetrahydrofolate dehydrogenase (NADP+) / methenyltetrahydrofolate cyclohydrolase: BN906_01716; methenyltetrahydrofolate cyclohydrolase: BN906_02516.
4) 10-Formyltetrahydrofolate <=> Tetrahydrofolate. Tetrahydrofolate + Formate + ATP <=> ADP + Orthophosphate + 10-Formyltetrahydrofolate (R00943, EC 6.3.4.3). Catalysed by formate--tetrahydrofolate ligase: BN906_02517.

Further reactions:
- L-Methionine => S-Adenosyl-L-methionine. Orthophosphate + Diphosphate + S-Adenosyl-L-methionine <=> ATP + L-Methionine + H2O (R00177, EC 2.5.1.6). Catalysed by S-adenosylmethionine synthetase: BN906_00339.
- 5-Methyltetrahydrofolate <=> Tetrahydrofolate. 5-Methyltetrahydrofolate + L-Homocysteine <=> Tetrahydrofolate + L-Methionine (R00946, EC 2.1.1.13). Catalysed by 5-methyltetrahydrofolate--homocysteine methyltransferase: BN906_01951.
- 5,10-Methylenetetrahydrofolate <=> Tetrahydrofolate. 5,10-Methylenetetrahydrofolate + dUMP + NADPH + H+ <=> Tetrahydrofolate + dTMP + NADP+ (R06613, EC 2.1.1.148). Catalysed by thymidylate synthase (FAD): thyX (BN906_02878).
- Folinic acid => 5,10-Methenyltetrahydrofolate. ATP + Folinic acid + H+ <=> ADP + Orthophosphate + 5,10-Methenyltetrahydrofolate (R02301, EC 6.3.3.2). Catalysed by glutamate formiminotransferase / 5-formyltetrahydrofolate cyclo-ligase: BN906_02518; 5-formyltetrahydrofolate cyclo-ligase: BN906_01073.
- 5-Formiminotetrahydrofolate <=> Tetrahydrofolate. 5-Formiminotetrahydrofolate + L-Glutamate <=> Tetrahydrofolate + N-Formimino-L-glutamate (R02287, EC 2.1.2.5). Catalysed by glutamate formiminotransferase / 5-formyltetrahydrofolate cyclo-ligase: BN906_02518.
- 5,10-Methenyltetrahydrofolate => Tetrahydrofolate. 5'-Phosphoribosylglycinamide + 5,10-Methenyltetrahydrofolate + H2O <=> 5'-Phosphoribosyl-N-formylglycinamide + Tetrahydrofolate (R04326, EC 2.1.2.2). Catalysed by phosphoribosylglycinamide formyltransferase 1: purN (BN906_02156).
- Folinic acid => Tetrahydrofolate. Folinic acid + L-Glutamate <=> Tetrahydrofolate + N-Formyl-L-glutamate (R03189, EC 2.1.2.5). Catalysed by glutamate formiminotransferase / 5-formyltetrahydrofolate cyclo-ligase: BN906_02518.
- 10-Formyltetrahydrofolate <=> Tetrahydrofolate. 10-Formyltetrahydrofolate + 5'-Phosphoribosylglycinamide <=> Tetrahydrofolate + 5'-Phosphoribosyl-N-formylglycinamide (R04325, EC 2.1.2.2). Catalysed by phosphoribosylglycinamide formyltransferase 1: purN.
- 10-Formyltetrahydrofolate <=> Tetrahydrofolate. 10-Formyltetrahydrofolate + 1-(5'-Phosphoribosyl)-5-amino-4-imidazolecarboxamide <=> Tetrahydrofolate + 1-(5'-Phosphoribosyl)-5-formamido-4-imidazolecarboxamide (R04560, EC 2.1.2.3). Catalysed by phosphoribosylaminoimidazolecarboxamide formyltransferase / IMP cyclohydrolase: purH (BN906_02155).

Other genes on the map:
- BN906_02244: dihydrolipoamide dehydrogenase [K00382; EC 1.8.1.4]
